One subsystem of EMBL GEMs Thalassospira xiamenensis M 5 DSM 17429, a genome-scale metabolic model of Thalassospira xiamenensis M 5 DSM 17429: 6 reactions and 4 genes.
The model file names no subsystems; reactions are grouped by the subsystem or pathway that their identifiers have in BiGG, VMH, KEGG or MetaCyc, so a group may be only a fragment of its pathway.

- Acetyl-CoA + Decanoyl CoA <=> 3-Oxododecanoyl-CoA + CoA in the cytosol. Acetyl CoA C acyltransferase  decanoyl CoA (EC 2.3.1.16), encoded by WP_007088656.1.
- Acetyl-CoA + Dodecanoyl CoA n C120CoA <=> 3-Oxotetradecanoyl-CoA + CoA in the cytosol. Acetyl CoA C acyltransferase  dodecanoyl CoA, encoded by WP_007088656.1.
- O2 + 2 2-Methylbutanoyl-CoA => 2 H2O + 2 Trans-2-Methylbut-2-enoyl-CoA in the cytosol. Acyl CoA dehydrogenase  2 methylbutnoyl CoA (EC 1.3.99.2), encoded by WP_007089517.1.
- NAD+ + Decanoyl CoA <=> Trans-Dec-2-enoyl-CoA + H+ + NADH in the cytosol. Acyl CoA dehydrogenase  decanoyl CoA (EC 1.1.1, 1.3.99.3), encoded by WP_007089517.1 or WP_007092359.1.
- NAD+ + Dodecanoyl CoA n C120CoA <=> H+ + NADH + Trans Dodec 2 enoyl CoA in the cytosol. Acyl CoA dehydrogenase  dodecanoyl CoA, encoded by WP_007089517.1 or WP_007092359.1.
- NAD+ + 3-Hydroxy-2-methylpropanoate => H+ + NADH + S Methylmalonate semialdehyde in the cytosol. 3 hydroxyacyl CoA dehydrogenase, encoded by WP_007088655.1.

Genes: WP_007088656.1, WP_007089517.1, WP_007092359.1, WP_007088655.1

Subsystem: Lipids